MapMan bin: Carbohydrate metabolism > starch metabolism > biosynthesis > ADP-glucose pyrophosphorylase
Species: Brachypodium distachyon
Database: MapMan bin assignment (PLAZA 5.0)
Identifier: 3.2.2.3
Parent bin: Carbohydrate metabolism > starch metabolism > biosynthesis

Genes assigned to this bin (5):
- LOC100824186 (glucose-1-phosphate adenylyltransferase large subunit 3, chloroplastic/amyloplastic)
- LOC100830583 (glucose-1-phosphate adenylyltransferase large subunit 4, chloroplastic/amyloplastic)
- LOC100832788 (glucose-1-phosphate adenylyltransferase small subunit, chloroplastic/amyloplastic)
- LOC100837929 (glucose-1-phosphate adenylyltransferase small subunit 1, chloroplastic/amyloplastic)
- LOC100839765 (glucose-1-phosphate adenylyltransferase large subunit)
